Organism: Ktedonobacter racemifer DSM 44963. Proteins placed by automatic annotation (unreviewed entries).

Sub-pathway: L-glutamate 5-semialdehyde from L-glutamate
Step 1 of 2: glutamate 5-kinase (EC 2.7.2.11). Genes: proB (Krac_3209, D6U0Q9)
  L-glutamate + ATP = L-glutamyl 5-phosphate + ADP [RHEA:14877]
Step 2 of 2: glutamate-5-semialdehyde dehydrogenase (EC 1.2.1.41). Genes: proA (Krac_3210, D6U0R0)
  L-glutamate 5-semialdehyde + phosphate + NADP(+) = L-glutamyl 5-phosphate + NADPH + H(+) [RHEA:19541]

Sub-pathway: L-proline from L-glutamate 5-semialdehyde
Step 1 of 1: pyrroline-5-carboxylate reductase (EC 1.5.1.2). Genes: proC (Krac_3211, D6U0R1)
  L-proline + NAD(+) = (S)-1-pyrroline-5-carboxylate + NADH + 2 H(+) [RHEA:14105]
  L-proline + NADP(+) = (S)-1-pyrroline-5-carboxylate + NADPH + 2 H(+) [RHEA:14109]

Pathway: L-proline biosynthesis (amino-acid biosynthesis) in Ktedonobacter racemifer DSM 44963.
